Pathway: Glutathione metabolism - Fructilactobacillus lindneri
KEGG pathway lle00480
Organism: Fructilactobacillus lindneri (Prokaryotes > Bacteria > Bacilli > Fructilactobacillus)
Derived from the reference map by orthology, which does not show that the pathway is active here.
Class: Metabolism > Metabolism of other amino acids

[Reactions]
  L-Glutamate => gamma-L-Glutamyl-L-cysteine. ATP + L-Glutamate + L-Cysteine <=> ADP + Orthophosphate + gamma-L-Glutamyl-L-cysteine (R00894, EC 6.3.2.2). Catalysed by glutamate---cysteine ligase: AYR59_05890.
  NADPH + Glutathione disulfide => NADP+ + Glutathione. 2 Glutathione + NADP+ <=> Glutathione disulfide + NADPH + H+ (R00115, EC 1.8.1.7). Catalysed by glutathione reductase (NADPH): AYR59_01320.
  Cys-Gly => Glycine + L-Cysteine. Cys-Gly + H2O <=> L-Cysteine + Glycine (R00899, EC 3.4.11.2). Catalysed by aminopeptidase N: AYR59_01380.
  R-S-Cysteinylglycine => S-Substituted L-cysteine + Glycine. R-S-Cysteinylglycine + H2O <=> S-Substituted L-cysteine + Glycine (R04951, EC 3.4.11.2). Catalysed by aminopeptidase N: AYR59_01380.
  NADP+ => NADPH. 6-Phospho-D-gluconate + NADP+ <=> D-Ribulose 5-phosphate + CO2 + NADPH + H+ (R01528, EC 1.1.1.44). Catalysed by 6-phosphogluconate dehydrogenase: AYR59_02365.
  NADP+ => NADPH. beta-D-Glucose 6-phosphate + NADP+ <=> D-Glucono-1,5-lactone 6-phosphate + NADPH + H+ (R02736, EC 1.1.1.363, 1.1.1.49). Catalysed by glucose-6-phosphate 1-dehydrogenase: AYR59_02370.
